Organism: Corynebacterium testudinoris. Proteins placed by automatic annotation (unreviewed entries).

Sub-pathway: UDP-alpha-D-glucuronate from UDP-alpha-D-glucose
Step 1 of 1: UDP-glucose 6-dehydrogenase (EC 1.1.1.22). Genes: CTEST_12230 (A0A0G3HD26)
  UDP-alpha-D-glucose + 2 NAD(+) + H2O = UDP-alpha-D-glucuronate + 2 NADH + 3 H(+) [RHEA:23596]

Pathway: UDP-alpha-D-glucuronate biosynthesis (nucleotide-sugar biosynthesis) in Corynebacterium testudinoris.
